Spermidine biosynthesis in Actinacidiphila alni

Class: Amine and polyamine biosynthesis. Proteins placed by automatic annotation (unreviewed entries).

Sub-pathway: spermidine from putrescine
Step 1 of 1: spermidine synthase (EC 2.5.1.16). Genes: speE (SAMN05216251_12557, A0A1I2KXN1)
  S-adenosyl 3-(methylsulfanyl)propylamine + putrescine = S-methyl-5'-thioadenosine + spermidine + H(+) [RHEA:12721]
